Sinorhizobium meliloti USDA1021

Carbohydrate-active enzymes of this genome, by CAZy family (locus or protein name [GenBank protein]).
Taxonomy ID: 382
Lineage: cellular organisms; Bacteria; Pseudomonadati; Pseudomonadota; Alphaproteobacteria; Hyphomicrobiales; Rhizobiaceae; Sinorhizobium/Ensifer group; Sinorhizobium
Glycoside Hydrolases (GH) in 57 proteins; GlycosylTransferases (GT) in 67 proteins; Polysaccharide Lyases (PL) in 2 proteins; Carbohydrate Esterases (CE) in 5 proteins; Carbohydrate-Binding Modules (CBM) in 9 proteins

GH1 (1): CDO29_13860 [ASP65573.1]
GH2 (2): CDO29_02310 [ASP66181.1]; CDO29_26205 [ASP67967.1]
GH3 (1): CDO29_04510 [ASP63905.1]
GH4 (3): CDO29_29415 [ASP68542.1]; CDO29_26245 [ASP67975.1]; CDO29_26270 [ASP67979.1]
GH13 (4): CDO29_16425 [ASP66029.1]; CDO29_27620 [ASP68225.1]; CDO29_26640 [ASP68046.1]; CDO29_25695 [ASP67878.1]
GH16 (3): CDO29_30800 [ASP68774.1]; CDO29_20620 [ASP66949.1]; CDO29_30670 [ASP68751.1]
GH19 (4): CDO29_28840 [ASP68447.1]; CDO29_13280 [ASP65478.1]; CDO29_01610 [ASP63417.1]; CDO29_07060 [ASP64366.1]
GH20 (1): CDO29_31945 [ASP68986.1]
GH23 (6): CDO29_04310 [ASP66214.1]; CDO29_34865 [ASP69570.1]; CDO29_06980 [ASP64353.1]; CDO29_00480 [ASP63211.1]; CDO29_34845 [ASP69739.1]; CDO29_00455 [ASP63206.1]
GH25 (3): CDO29_32705 [ASP69120.1]; CDO29_00435 [ASP63202.1]; CDO29_28705 [ASP69446.1]
GH26 (1): CDO29_33780 [ASP69274.1]
GH33 (1): CDO29_25455 [ASP69406.1]
GH42 (1): CDO29_30615 [ASP69466.1]
GH43+CBM91 (1): CDO29_02355 [ASP66182.1]
GH51 (1): CDO29_30845 [ASP68782.1]
GH63 (1): CDO29_30605 [ASP68740.1]
GH94 (1): CDO29_23080 [ASP67341.1]
GH102 (1): CDO29_11500 [ASP65147.1]
GH103 (5): CDO29_14295 [ASP65646.1]; CDO29_11680 [ASP65180.1]; CDO29_10335 [ASP64942.1]; CDO29_19140 [ASP66706.1]; CDO29_00430 [ASP63201.1]
GH127 (1): CDO29_26360 [ASP67996.1]
GH144 (2): CDO29_23075 [ASP67340.1]; CDO29_17075 [ASP66142.1]
GH148 (1): CDO29_29200 [ASP68507.1]
GH154 (1): CDO29_33480 [ASP69225.1]
GH172 (1): CDO29_25040 [ASP67758.1]
GH176 (1): CDO29_25610 [ASP67862.1]
GHnc (3): CDO29_01835 [ASP63451.1]; CDO29_27510 [ASP68203.1]; CDO29_16910 [ASP66113.1]
GT1 (2): CDO29_32225 [ASP69481.1]; CDO29_32235 [ASP69038.1]
GT2 (19): CDO29_01825 [ASP63449.1]; CDO29_26835 [ASP68082.1]; CDO29_33790 [ASP69275.1]; CDO29_30650 [ASP68747.1]; CDO29_31795 [ASP68957.1]; CDO29_29195 [ASP68506.1]; CDO29_30715 [ASP68759.1]; CDO29_33215 [ASP69188.1]; CDO29_31640 [ASP68928.1]; CDO29_22135 (NodC) [ASP67205.1]; CDO29_30655 [ASP68748.1]; CDO29_31800 [ASP68958.1]; CDO29_07480 [ASP64446.1]; CDO29_30660 [ASP68749.1]; CDO29_04265 [ASP66212.1]; CDO29_33245 [ASP69194.1]; CDO29_30705 [ASP68757.1]; CDO29_34110 [ASP69333.1]; CDO29_27585 [ASP68218.1]
GT2+GT4 (1): CDO29_31605 [ASP68921.1]
GT4 (20): CDO29_32230 [ASP69037.1]; CDO29_31650 [ASP68930.1]; CDO29_04260 [ASP63863.1]; CDO29_31665 [ASP68933.1]; CDO29_30975 [ASP68808.1]; CDO29_04250 [ASP63861.1]; CDO29_06080 [ASP64193.1]; CDO29_32385 [ASP69061.1]; CDO29_29160 [ASP68502.1]; CDO29_29185 [ASP68505.1]; CDO29_32290 [ASP69048.1]; CDO29_31615 [ASP68923.1]; CDO29_25605 [ASP67861.1]; CDO29_04255 [ASP63862.1]; CDO29_32300 [ASP69483.1]; CDO29_33240 [ASP69193.1]; CDO29_24995 [ASP67749.1]; CDO29_32340 (fragment) [ASP69055.1]; CDO29_32380 [ASP69488.1]; CDO29_06095 [ASP64196.1]
GT5 (2): CDO29_14095 [ASP65615.1]; CDO29_26985 [ASP68109.1]
GT8 (1): CDO29_14615 [ASP65704.1]
GT19 (1): CDO29_04605 [ASP63923.1]
GT20 (1): CDO29_23810 (OtsA) [ASP67450.1]
GT28 (1): CDO29_00540 (MurG) [ASP63222.1]
GT30 (1): CDO29_28390 [ASP68365.1]
GT35 (1): CDO29_14110 [ASP66333.1]
GT51 (6): CDO29_19530 [ASP66768.1]; CDO29_32075 (PbpC) [ASP69011.1]; CDO29_05560 [ASP64100.1]; CDO29_07640 [ASP64476.1]; CDO29_10620 [ASP64991.1]; CDO29_11920 [ASP65223.1]
GT73 (1): CDO29_33320 [ASP69205.1]
GT83 (2): CDO29_07485 [ASP64447.1]; CDO29_33310 [ASP69203.1]
GT84+GH189+GH94 (1): CDO29_11840 [ASP65211.1]
GT107 (1): CDO29_33065 [ASP69171.1]
GT119 (1): CDO29_00535 (FtsW) [ASP63221.1]
GTnc (4): CDO29_25000 [ASP67750.1]; CDO29_33340 [ASP69500.1]; CDO29_33195 [ASP69184.1]; CDO29_28545 [ASP68394.1]
PL1 (2): CDO29_32355 (fragment) [ASP69058.1]; CDO29_35500 [ASP69656.1]
CE4 (3): CDO29_30200 [ASP68669.1]; CDO29_32140 [ASP69023.1]; CDO29_22130 (NodB) [ASP67204.1]
CE9 (1): CDO29_10510 (NagA) [ASP64972.1]
CE11 (1): CDO29_00585 [ASP63231.1]
CBM48+GH13 (4): CDO29_29495 (GlgX) [ASP68557.1]; CDO29_14105 [ASP65617.1]; CDO29_29490 (TreZ) [ASP68556.1]; CDO29_14085 (GlgX) [ASP65613.1]
CBM50 (3): CDO29_14325 [ASP66339.1]; CDO29_06670 [ASP64299.1]; CDO29_11310 [ASP65111.1]
CBM50+CBM50 (1): CDO29_04455 [ASP63895.1]